Organism: Ceratophyllum demersum
Source: MapMan bin assignment (PLAZA 5.0)

Genes assigned to this bin (4):
CDE04G3246, CDE05G3008, CDE11G0944, CDE12G0168

MapMan bin: Protein homeostasis > protein quality control > Hsp60 chaperone system > Hsp60-co-chaperone (Hsp10)
Identifier: 19.1.7.3
Parent bin: Protein homeostasis > protein quality control > Hsp60 chaperone system
